Ubiquinone biosynthesis in Solidesulfovibrio carbinoliphilus subsp. oakridgensis

Class: Cofactor biosynthesis. Proteins placed by automatic annotation (unreviewed entries).

Member: demethylmenaquinone methyltransferase (EC 2.1.1.163). Genes: menG (DFW101_1422, G7Q8U4), menG (DFW101_1794, G7Q979)
  a 2-demethylmenaquinol + S-adenosyl-L-methionine = a menaquinol + S-adenosyl-L-homocysteine + H(+) [RHEA:42640]
